NAD(+) biosynthesis in Tepidibacter formicigenes DSM 15518

Class: Cofactor biosynthesis. Proteins placed by automatic annotation (unreviewed entries).

Sub-pathway: iminoaspartate from L-aspartate (oxidase route)
Step 1 of 1: L-aspartate oxidase (EC 1.4.3.16). Genes: SAMN02744037_01802 (A0A1M6QB66)
  L-aspartate + O2 = iminosuccinate + H2O2 [RHEA:25876]

Sub-pathway: nicotinate D-ribonucleotide from nicotinate
Step 1 of 1: nicotinate phosphoribosyltransferase (EC 6.3.4.21). Genes: SAMN02744037_02736 (A0A1M6U5A0)
  5-phospho-alpha-D-ribose 1-diphosphate + nicotinate + ATP + H2O = nicotinate beta-D-ribonucleotide + ADP + phosphate + diphosphate [RHEA:36163]

Sub-pathway: quinolinate from iminoaspartate
Step 1 of 1: quinolinate synthase (EC 2.5.1.72). Genes: SAMN02744037_01803 (A0A1M6QBC0)
  iminosuccinate + dihydroxyacetone phosphate = quinolinate + phosphate + 2 H2O + H(+) [RHEA:25888]

Sub-pathway: nicotinate D-ribonucleotide from quinolinate
Step 1 of 1: nicotinate-nucleotide diphosphorylase (carboxylating) (EC 2.4.2.19). Genes: SAMN02744037_01801 (A0A1M6QB87)
  nicotinate beta-D-ribonucleotide + CO2 + diphosphate = quinolinate + 5-phospho-alpha-D-ribose 1-diphosphate + 2 H(+) [RHEA:12733]

Sub-pathway: deamido-NAD(+) from nicotinate D-ribonucleotide
Step 1 of 1: nicotinate-nucleotide adenylyltransferase (EC 2.7.7.18). Genes: nadD (SAMN02744037_00217, A0A1M6JYC4)
  nicotinate beta-D-ribonucleotide + ATP + H(+) = deamido-NAD(+) + diphosphate [RHEA:22860]

Sub-pathway: NAD(+) from deamido-NAD(+) (ammonia route)
Step 1 of 1: NAD(+) synthase (EC 6.3.1.5). Genes: nadE (SAMN02744037_02216, A0A1M6RYF1)
  deamido-NAD(+) + NH4(+) + ATP = AMP + diphosphate + NAD(+) + H(+) [RHEA:21188]
